KEGG_PROTEASOME_ACTIVATOR_SUBUNIT_4
Populus trichocarpa, PlantGSEA

proteasome activator subunit 4

Genes (2):
- Potri.011G167700
- Potri.001G470600
